A KEGG organism pathway
Organism: Penicillium oxalicum (Eukaryotes > Fungi > Ascomycetes > Eurotiomycetes)
Projected from a reference pathway through KEGG orthologs, so not all of it need apply to this organism.
Only part of this genome's gene assignments is listed here.

Reaction sequence 1
1) L-Glutamate => N-Acetyl-L-glutamate. Acetyl-CoA + L-Glutamate <=> CoA + N-Acetyl-L-glutamate (R00259, EC 2.3.1.1). Catalysed by amino-acid N-acetyltransferase: POX_e07158; glutamate N-acetyltransferase / amino-acid N-acetyltransferase: POX_a00390.
2) N-Acetyl-L-glutamate => N-Acetyl-L-glutamate 5-phosphate. ATP + N-Acetyl-L-glutamate <=> ADP + N-Acetyl-L-glutamate 5-phosphate (R02649, EC 2.7.2.8). Catalysed by N-acetyl-gamma-glutamyl-phosphate reductase / acetylglutamate kinase: POX_f07598.
3) N-Acetyl-L-glutamate 5-phosphate => N-Acetyl-L-glutamate 5-semialdehyde. N-Acetyl-L-glutamate 5-semialdehyde + Orthophosphate + NADP+ <=> N-Acetyl-L-glutamate 5-phosphate + NADPH + H+ (R03443, EC 1.2.1.38). Catalysed by N-acetyl-gamma-glutamyl-phosphate reductase / acetylglutamate kinase: POX_f07598.
4) N-Acetyl-L-glutamate 5-semialdehyde => N-Acetylornithine. N-Acetylornithine + 2-Oxoglutarate <=> N-Acetyl-L-glutamate 5-semialdehyde + L-Glutamate (R02283, EC 2.6.1.11). Catalysed by acetylornithine aminotransferase: POX_e07266.
5) N-Acetylornithine => L-Ornithine. N-Acetylornithine + H2O <=> Acetate + L-Ornithine (R00669, EC 3.5.1.16). Catalysed by acetylornithine deacetylase: POX_e06586. Alternatively: N-Acetylornithine + L-Glutamate <=> L-Ornithine + N-Acetyl-L-glutamate (R02282, EC 2.3.1.35). Catalysed by glutamate N-acetyltransferase / amino-acid N-acetyltransferase: POX_a00390.

Reaction sequence 2
1) Carbamoyl phosphate + L-Ornithine => L-Citrulline. Carbamoyl phosphate + L-Ornithine <=> Orthophosphate + L-Citrulline (R01398, EC 2.1.3.3). Catalysed by ornithine carbamoyltransferase: POX_f07774.
2) L-Citrulline + L-Aspartate => N-(L-Arginino)succinate. ATP + L-Citrulline + L-Aspartate <=> AMP + Diphosphate + N-(L-Arginino)succinate (R01954, EC 6.3.4.5). Catalysed by argininosuccinate synthase: POX_a00932.
3) N-(L-Arginino)succinate => L-Arginine + Fumarate. N-(L-Arginino)succinate <=> Fumarate + L-Arginine (R01086, EC 4.3.2.1). Catalysed by argininosuccinate lyase: POX_g08985.

Reaction sequence 3 (genes listed for only part of it)
1) Ammonia => L-Glutamine. ATP + L-Glutamate + Ammonia <=> ADP + Orthophosphate + L-Glutamine (R00253, EC 6.3.1.2). Catalysed by glutamine synthetase: POX_a01631, POX_f08312.
2) L-Glutamine => Carbamoyl phosphate. 2 ATP + L-Glutamine + HCO3- + H2O <=> 2 ADP + Orthophosphate + L-Glutamate + Carbamoyl phosphate (R00575, EC 6.3.5.5). Catalysed by carbamoyl-phosphate synthase large subunit: POX_f07901; carbamoyl-phosphate synthase small subunit: POX_a00682; carbamoyl-phosphate synthase / aspartate carbamoyltransferase: POX_d04845.
3) Carbamoyl phosphate => L-Citrulline. Reaction R01398 (POX_f07774), as in step 1 of reaction sequence 2.
4) L-Citrulline => N-(L-Arginino)succinate. Reaction R01954 (POX_a00932), as in step 2 of reaction sequence 2.
5) N-(L-Arginino)succinate => L-Arginine. Reaction R01086 (POX_g08985), as in step 3 of reaction sequence 2.
6) L-Arginine => CO2 + Ammonia. Reaction R13308.

Further reactions
  N-Acetyl-L-citrulline => L-Citrulline. N-Acetyl-L-citrulline + H2O <=> Acetate + L-Citrulline (R09107, EC 3.5.1.16). Catalysed by acetylornithine deacetylase: POX_e06586.
  L-Arginine => L-Ornithine + Urea. L-Arginine + H2O <=> L-Ornithine + Urea (R00551, EC 3.5.3.1). Catalysed by arginase: POX_b03154.
  L-Glutamate <=> Ammonia. L-Glutamate + NAD+ + H2O <=> 2-Oxoglutarate + Ammonia + NADH + H+ (R00243, EC 1.4.1.2). Catalysed by glutamate dehydrogenase: POX_h09515.
  L-Glutamate <=> Ammonia. L-Glutamate + NADP+ + H2O <=> 2-Oxoglutarate + Ammonia + NADPH + H+ (R00248, EC 1.4.1.4). Catalysed by glutamate dehydrogenase (NADP+): POX_h09461.
  L-Glutamine => Ammonia. L-Glutamine + H2O <=> L-Glutamate + Ammonia (R00256, EC 6.3.5.5). Catalysed by carbamoyl-phosphate synthase large subunit: POX_f07901; carbamoyl-phosphate synthase small subunit: POX_a00682; carbamoyl-phosphate synthase / aspartate carbamoyltransferase: POX_d04845.
  Urea => Ammonia + HCO3-. Urea + 2 H2O <=> HCO3- + 2 Ammonia (R13420, EC 3.5.1.5). Catalysed by urease: POX_e06941.
  2-Oxoglutarate => L-Glutamate. L-Alanine + 2-Oxoglutarate <=> Pyruvate + L-Glutamate (R00258, EC 2.6.1.2). Catalysed by alanine transaminase: POX_a01100.
  2-Oxoglutarate => L-Glutamate. L-Aspartate + 2-Oxoglutarate <=> Oxaloacetate + L-Glutamate (R00355, EC 2.6.1.1). Catalysed by aspartate aminotransferase, cytoplasmic: POX_f07530, POX_f07855; aspartate aminotransferase, mitochondrial: POX_f08050.

The pathway described above: Arginine biosynthesis - Penicillium oxalicum
KEGG pathway pou00220
Class: Metabolism > Amino acid metabolism

Modules complete in this genome
  Ornithine biosynthesis, glutamate => ornithine (M00028)
  Arginine biosynthesis, ornithine => arginine (M00844)
